Inositol phosphate metabolism - Endomicrobium proavitum
KEGG pathway epo00562
Organism: Endomicrobium proavitum (Prokaryotes > Bacteria > Elusimicrobiota > Endomicrobium)
Projected from a reference pathway through KEGG orthologs, so not all of it need apply to this organism.
Class: Metabolism > Carbohydrate metabolism

Reactions
  1D-myo-Inositol 3-phosphate => myo-Inositol. 1D-myo-Inositol 3-phosphate + H2O <=> myo-Inositol + Orthophosphate (R01187, EC 3.1.3.25). Catalysed by myo-inositol-1(or 4)-monophosphatase: suhB (Epro_0183).
  Inositol 1-phosphate => myo-Inositol. Inositol 1-phosphate + H2O <=> myo-Inositol + Orthophosphate (R01185, EC 3.1.3.25). Catalysed by myo-inositol-1(or 4)-monophosphatase: suhB.
  Glycerone phosphate => D-Glyceraldehyde 3-phosphate. D-Glyceraldehyde 3-phosphate <=> Glycerone phosphate (R01015, EC 5.3.1.1). Catalysed by triosephosphate isomerase (TIM): tpiA (Epro_0247).
  myo-Inositol 4-phosphate => myo-Inositol. myo-Inositol 4-phosphate + H2O <=> myo-Inositol + Orthophosphate (R01186, EC 3.1.3.25). Catalysed by myo-inositol-1(or 4)-monophosphatase: suhB.
